A KEGG organism pathway
Organism: Nitratifractor salsuginis (Prokaryotes > Bacteria > Campylobacterota > Nitratifractor)
Derived from the reference map by orthology, which does not show that the pathway is active here.

## Reaction sequence 1
1) L-Glutamate => N-Acetyl-L-glutamate. Acetyl-CoA + L-Glutamate <=> CoA + N-Acetyl-L-glutamate (R00259, EC 2.3.1.1). Catalysed by amino-acid N-acetyltransferase: Nitsa_0945; glutamate N-acetyltransferase / amino-acid N-acetyltransferase: N-acetylglutamate synthase (Nitsa_0145).
2) N-Acetyl-L-glutamate => N-Acetyl-L-glutamate 5-phosphate. ATP + N-Acetyl-L-glutamate <=> ADP + N-Acetyl-L-glutamate 5-phosphate (R02649, EC 2.7.2.8). Catalysed by acetylglutamate kinase: Nitsa_0397.
3) N-Acetyl-L-glutamate 5-phosphate => N-Acetyl-L-glutamate 5-semialdehyde. N-Acetyl-L-glutamate 5-semialdehyde + Orthophosphate + NADP+ <=> N-Acetyl-L-glutamate 5-phosphate + NADPH + H+ (R03443, EC 1.2.1.38). Catalysed by N-acetyl-gamma-glutamyl-phosphate reductase: Nitsa_1018.
4) N-Acetyl-L-glutamate 5-semialdehyde => N-Acetylornithine. N-Acetylornithine + 2-Oxoglutarate <=> N-Acetyl-L-glutamate 5-semialdehyde + L-Glutamate (R02283, EC 2.6.1.11). Catalysed by acetylornithine/N-succinyldiaminopimelate aminotransferase: Nitsa_1629.
5) N-Acetylornithine <=> L-Ornithine. N-Acetylornithine + L-Glutamate <=> L-Ornithine + N-Acetyl-L-glutamate (R02282, EC 2.3.1.35). Catalysed by glutamate N-acetyltransferase / amino-acid N-acetyltransferase: N-acetylglutamate synthase.

## Reaction sequence 2
1) Carbamoyl phosphate + L-Ornithine => L-Citrulline. Carbamoyl phosphate + L-Ornithine <=> Orthophosphate + L-Citrulline (R01398, EC 2.1.3.3). Catalysed by ornithine carbamoyltransferase: Nitsa_0260.
2) L-Citrulline + L-Aspartate => N-(L-Arginino)succinate. ATP + L-Citrulline + L-Aspartate <=> AMP + Diphosphate + N-(L-Arginino)succinate (R01954, EC 6.3.4.5). Catalysed by argininosuccinate synthase: Nitsa_1142.
3) N-(L-Arginino)succinate => L-Arginine + Fumarate. N-(L-Arginino)succinate <=> Fumarate + L-Arginine (R01086, EC 4.3.2.1). Catalysed by argininosuccinate lyase: Nitsa_0314.

## Further reactions
- Ammonia => L-Glutamine. ATP + L-Glutamate + Ammonia <=> ADP + Orthophosphate + L-Glutamine (R00253, EC 6.3.1.2). Catalysed by glutamine synthetase: Nitsa_0688.
- L-Glutamate <=> Ammonia. L-Glutamate + NADP+ + H2O <=> 2-Oxoglutarate + Ammonia + NADPH + H+ (R00248, EC 1.4.1.4). Catalysed by glutamate dehydrogenase (NADP+): Nitsa_1921.
- L-Glutamine => Ammonia. L-Glutamine + H2O <=> L-Glutamate + Ammonia (R00256, EC 3.5.1.2). Catalysed by phosphoribosylformylglycinamidine synthase subunit PurQ / glutaminase: Nitsa_1512.
- 2-Oxoglutarate => L-Glutamate. L-Aspartate + 2-Oxoglutarate <=> Oxaloacetate + L-Glutamate (R00355, EC 2.6.1.1). Catalysed by aspartate aminotransferase: Nitsa_1490.

This pathway is Arginine biosynthesis - Nitratifractor salsuginis.
KEGG pathway nsa00220
Class: Metabolism > Amino acid metabolism

## Modules complete in this genome
- Ornithine biosynthesis, glutamate => ornithine (M00028)
- Arginine biosynthesis, ornithine => arginine (M00844)
